BGIOSGA019900 targets (part 3 of 3)
Oryza sativa Indica Group, PlantRegMap

Method: promoter scan with the factor's binding motif, no further support

Genes with the motif in their promoter, continued:
BGIOSGA026756, BGIOSGA026778, BGIOSGA026788, BGIOSGA026795, BGIOSGA026805, BGIOSGA026820, BGIOSGA026853, BGIOSGA026857, BGIOSGA026858, BGIOSGA026887, BGIOSGA026894, BGIOSGA026899, BGIOSGA026901, BGIOSGA026903, BGIOSGA026911, BGIOSGA026913, BGIOSGA026923, BGIOSGA026935, BGIOSGA026938, BGIOSGA026940, BGIOSGA026946, BGIOSGA026947, BGIOSGA026948, BGIOSGA026956, BGIOSGA026957,
BGIOSGA026977, BGIOSGA026987, BGIOSGA027004, BGIOSGA027007, BGIOSGA027014, BGIOSGA027020, BGIOSGA027034, BGIOSGA027037, BGIOSGA027040, BGIOSGA027049, BGIOSGA027072, BGIOSGA027091, BGIOSGA027094, BGIOSGA027135, BGIOSGA027149, BGIOSGA027151, BGIOSGA027162, BGIOSGA027198, BGIOSGA027214, BGIOSGA027239, BGIOSGA027246, BGIOSGA027286, BGIOSGA027292, BGIOSGA027297, BGIOSGA027299,
BGIOSGA027306, BGIOSGA027307, BGIOSGA027308, BGIOSGA027315, BGIOSGA027319, BGIOSGA027351, BGIOSGA027360, BGIOSGA027363, BGIOSGA027366, BGIOSGA027367, BGIOSGA027381, BGIOSGA027387, BGIOSGA027389, BGIOSGA027407, BGIOSGA027408, BGIOSGA027417, BGIOSGA027425, BGIOSGA027427, BGIOSGA027436, BGIOSGA027440, BGIOSGA027442, BGIOSGA027443, BGIOSGA027467, BGIOSGA027470, BGIOSGA027478,
BGIOSGA027488, BGIOSGA027499, BGIOSGA027509, BGIOSGA027518, BGIOSGA027530, BGIOSGA027546, BGIOSGA027553, BGIOSGA027559, BGIOSGA027566, BGIOSGA027567, BGIOSGA027570, BGIOSGA027578, BGIOSGA027579, BGIOSGA027599, BGIOSGA027601, BGIOSGA027603, BGIOSGA027606, BGIOSGA027614, BGIOSGA027616, BGIOSGA027628, BGIOSGA027637, BGIOSGA027644, BGIOSGA027647, BGIOSGA027655, BGIOSGA027666,
BGIOSGA027674, BGIOSGA027680, BGIOSGA027686, BGIOSGA027689, BGIOSGA027692, BGIOSGA027704, BGIOSGA027705, BGIOSGA027712, BGIOSGA027721, BGIOSGA027732, BGIOSGA027734, BGIOSGA027738, BGIOSGA027740, BGIOSGA027745, BGIOSGA027751, BGIOSGA027753, BGIOSGA027765, BGIOSGA027766, BGIOSGA027769, BGIOSGA027774, BGIOSGA027776, BGIOSGA027779, BGIOSGA027782, BGIOSGA027788, BGIOSGA027798,
BGIOSGA027799, BGIOSGA027805, BGIOSGA027806, BGIOSGA027809, BGIOSGA027810, BGIOSGA027822, BGIOSGA027824, BGIOSGA027825, BGIOSGA027826, BGIOSGA027828, BGIOSGA027834, BGIOSGA027836, BGIOSGA027848, BGIOSGA027849, BGIOSGA027855, BGIOSGA027860, BGIOSGA027863, BGIOSGA027875, BGIOSGA027876, BGIOSGA027890, BGIOSGA027894, BGIOSGA027902, BGIOSGA027905, BGIOSGA027913, BGIOSGA027915,
BGIOSGA027928, BGIOSGA027936, BGIOSGA027937, BGIOSGA027941, BGIOSGA027942, BGIOSGA027943, BGIOSGA027954, BGIOSGA027959, BGIOSGA027970, BGIOSGA027973, BGIOSGA027988, BGIOSGA028005, BGIOSGA028008, BGIOSGA028009, BGIOSGA028016, BGIOSGA028025, BGIOSGA028030, BGIOSGA028036, BGIOSGA028051, BGIOSGA028056, BGIOSGA028059, BGIOSGA028061, BGIOSGA028064, BGIOSGA028069, BGIOSGA028073,
BGIOSGA028074, BGIOSGA028076, BGIOSGA028080, BGIOSGA028081, BGIOSGA028086, BGIOSGA028088, BGIOSGA028098, BGIOSGA028120, BGIOSGA028123, BGIOSGA028128, BGIOSGA028136, BGIOSGA028145, BGIOSGA028149, BGIOSGA028178, BGIOSGA028180, BGIOSGA028207, BGIOSGA028213, BGIOSGA028230, BGIOSGA028234, BGIOSGA028246, BGIOSGA028256, BGIOSGA028292, BGIOSGA028310, BGIOSGA028312, BGIOSGA028313,
BGIOSGA028318, BGIOSGA028321, BGIOSGA028345, BGIOSGA028349, BGIOSGA028367, BGIOSGA028383, BGIOSGA028391, BGIOSGA028394, BGIOSGA028399, BGIOSGA028427, BGIOSGA028436, BGIOSGA028454, BGIOSGA028456, BGIOSGA028457, BGIOSGA028464, BGIOSGA028467, BGIOSGA028472, BGIOSGA028473, BGIOSGA028478, BGIOSGA028494, BGIOSGA028498, BGIOSGA028513, BGIOSGA028515, BGIOSGA028532, BGIOSGA028535,
BGIOSGA028550, BGIOSGA028551, BGIOSGA028566, BGIOSGA028577, BGIOSGA028590, BGIOSGA028598, BGIOSGA028604, BGIOSGA028614, BGIOSGA028628, BGIOSGA028629, BGIOSGA028633, BGIOSGA028645, BGIOSGA028649, BGIOSGA028690, BGIOSGA028707, BGIOSGA028712, BGIOSGA028718, BGIOSGA028719, BGIOSGA028721, BGIOSGA028734, BGIOSGA028750, BGIOSGA028752, BGIOSGA028754, BGIOSGA028769, BGIOSGA028780,
BGIOSGA028782, BGIOSGA028798, BGIOSGA028829, BGIOSGA028838, BGIOSGA028842, BGIOSGA028844, BGIOSGA028866, BGIOSGA028867, BGIOSGA028875, BGIOSGA028877, BGIOSGA028880, BGIOSGA028890, BGIOSGA028901, BGIOSGA028904, BGIOSGA028909, BGIOSGA028917, BGIOSGA028931, BGIOSGA028932, BGIOSGA028936, BGIOSGA028941, BGIOSGA028946, BGIOSGA028948, BGIOSGA028949, BGIOSGA028951, BGIOSGA028959,
BGIOSGA028963, BGIOSGA028997, BGIOSGA028999, BGIOSGA029013, BGIOSGA029015, BGIOSGA029016, BGIOSGA029021, BGIOSGA029023, BGIOSGA029043, BGIOSGA029053, BGIOSGA029058, BGIOSGA029066, BGIOSGA029067, BGIOSGA029075, BGIOSGA029095, BGIOSGA029108, BGIOSGA029112, BGIOSGA029118, BGIOSGA029131, BGIOSGA029149, BGIOSGA029161, BGIOSGA029171, BGIOSGA029172, BGIOSGA029187, BGIOSGA029188,
BGIOSGA029190, BGIOSGA029194, BGIOSGA029197, BGIOSGA029202, BGIOSGA029203, BGIOSGA029211, BGIOSGA029229, BGIOSGA029236, BGIOSGA029237, BGIOSGA029238, BGIOSGA029243, BGIOSGA029245, BGIOSGA029258, BGIOSGA029261, BGIOSGA029269, BGIOSGA029271, BGIOSGA029288, BGIOSGA029292, BGIOSGA029301, BGIOSGA029307, BGIOSGA029316, BGIOSGA029318, BGIOSGA029326, BGIOSGA029327, BGIOSGA029328,
BGIOSGA029347, BGIOSGA029358, BGIOSGA029360, BGIOSGA029375, BGIOSGA029380, BGIOSGA029396, BGIOSGA029397, BGIOSGA029415, BGIOSGA029423, BGIOSGA029425, BGIOSGA029432, BGIOSGA029433, BGIOSGA029435, BGIOSGA029439, BGIOSGA029448, BGIOSGA029451, BGIOSGA029452, BGIOSGA029468, BGIOSGA029472, BGIOSGA029482, BGIOSGA029486, BGIOSGA029488, BGIOSGA029497, BGIOSGA029508, BGIOSGA029511,
BGIOSGA029514, BGIOSGA029519, BGIOSGA029534, BGIOSGA029535, BGIOSGA029548, BGIOSGA029553, BGIOSGA029577, BGIOSGA029618, BGIOSGA029620, BGIOSGA029643, BGIOSGA029644, BGIOSGA029656, BGIOSGA029676, BGIOSGA029682, BGIOSGA029696, BGIOSGA029698, BGIOSGA029709, BGIOSGA029712, BGIOSGA029722, BGIOSGA029725, BGIOSGA029740, BGIOSGA029753, BGIOSGA029767, BGIOSGA029775, BGIOSGA029776,
BGIOSGA029784, BGIOSGA029786, BGIOSGA029790, BGIOSGA029802, BGIOSGA029809, BGIOSGA029812, BGIOSGA029818, BGIOSGA029821, BGIOSGA029831, BGIOSGA029834, BGIOSGA029835, BGIOSGA029839, BGIOSGA029846, BGIOSGA029851, BGIOSGA029855, BGIOSGA029885, BGIOSGA029896, BGIOSGA029897, BGIOSGA029908, BGIOSGA029936, BGIOSGA029943, BGIOSGA029972, BGIOSGA029973, BGIOSGA029976, BGIOSGA029993,
BGIOSGA030009, BGIOSGA030019, BGIOSGA030034, BGIOSGA030035, BGIOSGA030036, BGIOSGA030037, BGIOSGA030039, BGIOSGA030040, BGIOSGA030045, BGIOSGA030048, BGIOSGA030049, BGIOSGA030051, BGIOSGA030064, BGIOSGA030065, BGIOSGA030075, BGIOSGA030077, BGIOSGA030078, BGIOSGA030091, BGIOSGA030112, BGIOSGA030123, BGIOSGA030154, BGIOSGA030183, BGIOSGA030188, BGIOSGA030210, BGIOSGA030221,
BGIOSGA030228, BGIOSGA030230, BGIOSGA030237, BGIOSGA030242, BGIOSGA030255, BGIOSGA030258, BGIOSGA030260, BGIOSGA030261, BGIOSGA030277, BGIOSGA030281, BGIOSGA030282, BGIOSGA030290, BGIOSGA030298, BGIOSGA030302, BGIOSGA030304, BGIOSGA030311, BGIOSGA030323, BGIOSGA030328, BGIOSGA030329, BGIOSGA030338, BGIOSGA030340, BGIOSGA030341, BGIOSGA030342, BGIOSGA030344, BGIOSGA030351,
BGIOSGA030352, BGIOSGA030362, BGIOSGA030384, BGIOSGA030386, BGIOSGA030409, BGIOSGA030411, BGIOSGA030423, BGIOSGA030426, BGIOSGA030436, BGIOSGA030438, BGIOSGA030440, BGIOSGA030444, BGIOSGA030447, BGIOSGA030450, BGIOSGA030455, BGIOSGA030464, BGIOSGA030475, BGIOSGA030482, BGIOSGA030490, BGIOSGA030511, BGIOSGA030517, BGIOSGA030527, BGIOSGA030528, BGIOSGA030529, BGIOSGA030530,
BGIOSGA030539, BGIOSGA030543, BGIOSGA030559, BGIOSGA030561, BGIOSGA030568, BGIOSGA030582, BGIOSGA030604, BGIOSGA030605, BGIOSGA030612, BGIOSGA030615, BGIOSGA030626, BGIOSGA030627, BGIOSGA030628, BGIOSGA030640, BGIOSGA030641, BGIOSGA030650, BGIOSGA030652, BGIOSGA030655, BGIOSGA030656, BGIOSGA030676, BGIOSGA030683, BGIOSGA030691, BGIOSGA030699, BGIOSGA030713, BGIOSGA030715,
BGIOSGA030718, BGIOSGA030719, BGIOSGA030728, BGIOSGA030729, BGIOSGA030732, BGIOSGA030768, BGIOSGA030771, BGIOSGA030773, BGIOSGA030774, BGIOSGA030775, BGIOSGA030788, BGIOSGA030805, BGIOSGA030822, BGIOSGA030826, BGIOSGA030847, BGIOSGA030855, BGIOSGA030878, BGIOSGA030900, BGIOSGA030906, BGIOSGA030907, BGIOSGA030910, BGIOSGA030911, BGIOSGA030912, BGIOSGA030922, BGIOSGA030930,
BGIOSGA030932, BGIOSGA030954, BGIOSGA030965, BGIOSGA030968, BGIOSGA030981, BGIOSGA030982, BGIOSGA030996, BGIOSGA031009, BGIOSGA031015, BGIOSGA031016, BGIOSGA031017, BGIOSGA031018, BGIOSGA031025, BGIOSGA031042, BGIOSGA031048, BGIOSGA031063, BGIOSGA031077, BGIOSGA031105, BGIOSGA031107, BGIOSGA031108, BGIOSGA031113, BGIOSGA031119, BGIOSGA031131, BGIOSGA031136, BGIOSGA031141,
BGIOSGA031147, BGIOSGA031152, BGIOSGA031159, BGIOSGA031181, BGIOSGA031185, BGIOSGA031188, BGIOSGA031206, BGIOSGA031208, BGIOSGA031210, BGIOSGA031225, BGIOSGA031226, BGIOSGA031232, BGIOSGA031233, BGIOSGA031237, BGIOSGA031239, BGIOSGA031249, BGIOSGA031257, BGIOSGA031258, BGIOSGA031268, BGIOSGA031283, BGIOSGA031291, BGIOSGA031292, BGIOSGA031293, BGIOSGA031296, BGIOSGA031301,
BGIOSGA031306, BGIOSGA031320, BGIOSGA031326, BGIOSGA031340, BGIOSGA031341, BGIOSGA031347, BGIOSGA031359, BGIOSGA031362, BGIOSGA031386, BGIOSGA031402, BGIOSGA031404, BGIOSGA031417, BGIOSGA031418, BGIOSGA031423, BGIOSGA031430, BGIOSGA031435, BGIOSGA031441, BGIOSGA031453, BGIOSGA031465, BGIOSGA031470, BGIOSGA031475, BGIOSGA031477, BGIOSGA031480, BGIOSGA031484, BGIOSGA031503,
BGIOSGA031509, BGIOSGA031512, BGIOSGA031517, BGIOSGA031522, BGIOSGA031525, BGIOSGA031544, BGIOSGA031546, BGIOSGA031599, BGIOSGA031623, BGIOSGA031628, BGIOSGA031633, BGIOSGA031635, BGIOSGA031649, BGIOSGA031650, BGIOSGA031655, BGIOSGA031661, BGIOSGA031668, BGIOSGA031671, BGIOSGA031678, BGIOSGA031688, BGIOSGA031691, BGIOSGA031706, BGIOSGA031707, BGIOSGA031733, BGIOSGA031745,
BGIOSGA031746, BGIOSGA031748, BGIOSGA031754, BGIOSGA031756, BGIOSGA031760, BGIOSGA031768, BGIOSGA031769, BGIOSGA031789, BGIOSGA031806, BGIOSGA031833, BGIOSGA031838, BGIOSGA031841, BGIOSGA031845, BGIOSGA031849, BGIOSGA031858, BGIOSGA031865, BGIOSGA031874, BGIOSGA031885, BGIOSGA031886, BGIOSGA031893, BGIOSGA031895, BGIOSGA031903, BGIOSGA031907, BGIOSGA031911, BGIOSGA031917,
BGIOSGA031930, BGIOSGA031942, BGIOSGA031944, BGIOSGA031952, BGIOSGA031953, BGIOSGA031955, BGIOSGA031973, BGIOSGA031976, BGIOSGA031984, BGIOSGA031988, BGIOSGA031989, BGIOSGA031991, BGIOSGA031995, BGIOSGA032005, BGIOSGA032009, BGIOSGA032013, BGIOSGA032023, BGIOSGA032040, BGIOSGA032046, BGIOSGA032047, BGIOSGA032070, BGIOSGA032081, BGIOSGA032087, BGIOSGA032088, BGIOSGA032100,
BGIOSGA032113, BGIOSGA032114, BGIOSGA032123, BGIOSGA032130, BGIOSGA032131, BGIOSGA032134, BGIOSGA032144, BGIOSGA032163, BGIOSGA032168, BGIOSGA032170, BGIOSGA032177, BGIOSGA032181, BGIOSGA032194, BGIOSGA032195, BGIOSGA032199, BGIOSGA032204, BGIOSGA032206, BGIOSGA032209, BGIOSGA032210, BGIOSGA032222, BGIOSGA032231, BGIOSGA032237, BGIOSGA032263, BGIOSGA032269, BGIOSGA032271,
BGIOSGA032295, BGIOSGA032312, BGIOSGA032317, BGIOSGA032320, BGIOSGA032325, BGIOSGA032327, BGIOSGA032358, BGIOSGA032378, BGIOSGA032379, BGIOSGA032380, BGIOSGA032398, BGIOSGA032400, BGIOSGA032403, BGIOSGA032406, BGIOSGA032408, BGIOSGA032413, BGIOSGA032430, BGIOSGA032438, BGIOSGA032445, BGIOSGA032448, BGIOSGA032461, BGIOSGA032469, BGIOSGA032484, BGIOSGA032503, BGIOSGA032511,
BGIOSGA032515, BGIOSGA032558, BGIOSGA032571, BGIOSGA032577, BGIOSGA032601, BGIOSGA032616, BGIOSGA032620, BGIOSGA032622, BGIOSGA032625, BGIOSGA032627, BGIOSGA032632, BGIOSGA032634, BGIOSGA032653, BGIOSGA032659, BGIOSGA032684, BGIOSGA032687, BGIOSGA032694, BGIOSGA032700, BGIOSGA032701, BGIOSGA032718, BGIOSGA032719, BGIOSGA032724, BGIOSGA032735, BGIOSGA032742, BGIOSGA032748,
BGIOSGA032762, BGIOSGA032777, BGIOSGA032787, BGIOSGA032798, BGIOSGA032801, BGIOSGA032809, BGIOSGA032811, BGIOSGA032815, BGIOSGA032817, BGIOSGA032824, BGIOSGA032830, BGIOSGA032836, BGIOSGA032842, BGIOSGA032844, BGIOSGA032845, BGIOSGA032877, BGIOSGA032879, BGIOSGA032897, BGIOSGA032900, BGIOSGA032901, BGIOSGA032906, BGIOSGA032907, BGIOSGA032909, BGIOSGA032922, BGIOSGA032932,
BGIOSGA032953, BGIOSGA032969, BGIOSGA032971, BGIOSGA032977, BGIOSGA032981, BGIOSGA032995, BGIOSGA032999, BGIOSGA033011, BGIOSGA033019, BGIOSGA033027, BGIOSGA033047, BGIOSGA033048, BGIOSGA033052, BGIOSGA033078, BGIOSGA033085, BGIOSGA033092, BGIOSGA033096, BGIOSGA033131, BGIOSGA033137, BGIOSGA033165, BGIOSGA033173, BGIOSGA033182, BGIOSGA033193, BGIOSGA033201, BGIOSGA033203,
BGIOSGA033216, BGIOSGA033218, BGIOSGA033220, BGIOSGA033221, BGIOSGA033222, BGIOSGA033224, BGIOSGA033231, BGIOSGA033234, BGIOSGA033238, BGIOSGA033239, BGIOSGA033245, BGIOSGA033247, BGIOSGA033263, BGIOSGA033275, BGIOSGA033282, BGIOSGA033283, BGIOSGA033293, BGIOSGA033312, BGIOSGA033314, BGIOSGA033319, BGIOSGA033327, BGIOSGA033330, BGIOSGA033333, BGIOSGA033355, BGIOSGA033356,
BGIOSGA033358, BGIOSGA033359, BGIOSGA033363, BGIOSGA033375, BGIOSGA033378, BGIOSGA033380, BGIOSGA033393, BGIOSGA033400, BGIOSGA033408, BGIOSGA033412, BGIOSGA033415, BGIOSGA033416, BGIOSGA033417, BGIOSGA033425, BGIOSGA033440, BGIOSGA033451, BGIOSGA033459, BGIOSGA033487, BGIOSGA033488, BGIOSGA033490, BGIOSGA033494, BGIOSGA033496, BGIOSGA033500, BGIOSGA033517, BGIOSGA033520,
BGIOSGA033534, BGIOSGA033535, BGIOSGA033560, BGIOSGA033570, BGIOSGA033595, BGIOSGA033600, BGIOSGA033605, BGIOSGA033606, BGIOSGA033612, BGIOSGA033615, BGIOSGA033616, BGIOSGA033624, BGIOSGA033648, BGIOSGA033649, BGIOSGA033653, BGIOSGA033660, BGIOSGA033665, BGIOSGA033689, BGIOSGA033719, BGIOSGA033728, BGIOSGA033729, BGIOSGA033744, BGIOSGA033748, BGIOSGA033764, BGIOSGA033773,
BGIOSGA033788, BGIOSGA033802, BGIOSGA033805, BGIOSGA033812, BGIOSGA033814, BGIOSGA033836, BGIOSGA033849, BGIOSGA033857, BGIOSGA033858, BGIOSGA033860, BGIOSGA033861, BGIOSGA033862, BGIOSGA033879, BGIOSGA033883, BGIOSGA033885, BGIOSGA033892, BGIOSGA033901, BGIOSGA033911, BGIOSGA033913, BGIOSGA033926, BGIOSGA033933, BGIOSGA033942, BGIOSGA033986, BGIOSGA033998, BGIOSGA034005,
BGIOSGA034018, BGIOSGA034042, BGIOSGA034049, BGIOSGA034060, BGIOSGA034062, BGIOSGA034063, BGIOSGA034068, BGIOSGA034069, BGIOSGA034081, BGIOSGA034085, BGIOSGA034086, BGIOSGA034092, BGIOSGA034095, BGIOSGA034102, BGIOSGA034105, BGIOSGA034118, BGIOSGA034128, BGIOSGA034133, BGIOSGA034141, BGIOSGA034146, BGIOSGA034161, BGIOSGA034164, BGIOSGA034166, BGIOSGA034172, BGIOSGA034183,
BGIOSGA034195, BGIOSGA034203, BGIOSGA034207, BGIOSGA034210, BGIOSGA034215, BGIOSGA034229, BGIOSGA034244, BGIOSGA034254, BGIOSGA034265, BGIOSGA034274, BGIOSGA034277, BGIOSGA034278, BGIOSGA034284, BGIOSGA034286, BGIOSGA034291, BGIOSGA034309, BGIOSGA034318, BGIOSGA034319, BGIOSGA034333, BGIOSGA034340, BGIOSGA034400, BGIOSGA034401, BGIOSGA034402, BGIOSGA034405, BGIOSGA034409,
BGIOSGA034413, BGIOSGA034419, BGIOSGA034421, BGIOSGA034424, BGIOSGA034426, BGIOSGA034432, BGIOSGA034450, BGIOSGA034452, BGIOSGA034459, BGIOSGA034460, BGIOSGA034462, BGIOSGA034470, BGIOSGA034480, BGIOSGA034486, BGIOSGA034487, BGIOSGA034489, BGIOSGA034513, BGIOSGA034535, BGIOSGA034544, BGIOSGA034550, BGIOSGA034557, BGIOSGA034578, BGIOSGA034582, BGIOSGA034589, BGIOSGA034590,
BGIOSGA034617, BGIOSGA034620, BGIOSGA034627, BGIOSGA034631, BGIOSGA034647, BGIOSGA034652, BGIOSGA034662, BGIOSGA034669, BGIOSGA034671, BGIOSGA034673, BGIOSGA034674, BGIOSGA034704, BGIOSGA034718, BGIOSGA034728, BGIOSGA034729, BGIOSGA034730, BGIOSGA034736, BGIOSGA034741, BGIOSGA034749, BGIOSGA034757, BGIOSGA034765, BGIOSGA034767, BGIOSGA034770, BGIOSGA034778, BGIOSGA034779,
BGIOSGA034792, BGIOSGA034795, BGIOSGA034804, BGIOSGA034814, BGIOSGA034816, BGIOSGA034822, BGIOSGA034837, BGIOSGA034843, BGIOSGA034889, BGIOSGA034909, BGIOSGA034910, BGIOSGA034912, BGIOSGA034913, BGIOSGA034915, BGIOSGA034919, BGIOSGA034924, BGIOSGA034928, BGIOSGA034932, BGIOSGA034953, BGIOSGA034989, BGIOSGA035003, BGIOSGA035010, BGIOSGA035014, BGIOSGA035022, BGIOSGA035031,
BGIOSGA035035, BGIOSGA035049, BGIOSGA035058, BGIOSGA035068, BGIOSGA035070, BGIOSGA035079, BGIOSGA035093, BGIOSGA035103, BGIOSGA035122, BGIOSGA035130, BGIOSGA035131, BGIOSGA035137, BGIOSGA035147, BGIOSGA035148, BGIOSGA035154, BGIOSGA035166, BGIOSGA035168, BGIOSGA035174, BGIOSGA035180, BGIOSGA035190, BGIOSGA035199, BGIOSGA035207, BGIOSGA035215, BGIOSGA035231, BGIOSGA035244,
BGIOSGA035249, BGIOSGA035270, BGIOSGA035275, BGIOSGA035281, BGIOSGA035284, BGIOSGA035288, BGIOSGA035304, BGIOSGA035322, BGIOSGA035328, BGIOSGA035329, BGIOSGA035331, BGIOSGA035332, BGIOSGA035346, BGIOSGA035351, BGIOSGA035359, BGIOSGA035360, BGIOSGA035361, BGIOSGA035363, BGIOSGA035365, BGIOSGA035376, BGIOSGA035378, BGIOSGA035385, BGIOSGA035387, BGIOSGA035395, BGIOSGA035410,
BGIOSGA035423, BGIOSGA035440, BGIOSGA035485, BGIOSGA035493, BGIOSGA035499, BGIOSGA035501, BGIOSGA035510, BGIOSGA035516, BGIOSGA035519, BGIOSGA035526, BGIOSGA035533, BGIOSGA035538, BGIOSGA035564, BGIOSGA035565, BGIOSGA035590, BGIOSGA035599, BGIOSGA035612, BGIOSGA035638, BGIOSGA035640, BGIOSGA035649, BGIOSGA035650, BGIOSGA035652, BGIOSGA035672, BGIOSGA035693, BGIOSGA035704,
BGIOSGA035737, BGIOSGA035756, BGIOSGA035762, BGIOSGA035776, BGIOSGA035777, BGIOSGA035796, BGIOSGA035805, BGIOSGA035806, BGIOSGA035807, BGIOSGA035814, BGIOSGA035823, BGIOSGA035831, BGIOSGA035843, BGIOSGA035845, BGIOSGA035847, BGIOSGA035855, BGIOSGA035859, BGIOSGA035860, BGIOSGA035875, BGIOSGA035879, BGIOSGA035882, BGIOSGA035884, BGIOSGA035887, BGIOSGA035889, BGIOSGA035891,
BGIOSGA035892, BGIOSGA035895, BGIOSGA035926, BGIOSGA035960, BGIOSGA035967, BGIOSGA035977, BGIOSGA036003, BGIOSGA036007, BGIOSGA036031, BGIOSGA036047, BGIOSGA036051, BGIOSGA036068, BGIOSGA036070, BGIOSGA036079, BGIOSGA036086, BGIOSGA036091, BGIOSGA036099, BGIOSGA036102, BGIOSGA036109, BGIOSGA036116, BGIOSGA036119, BGIOSGA036129, BGIOSGA036133, BGIOSGA036139, BGIOSGA036141,
BGIOSGA036146, BGIOSGA036151, BGIOSGA036156, BGIOSGA036158, BGIOSGA036166, BGIOSGA036181, BGIOSGA036217, BGIOSGA036244, BGIOSGA036261, BGIOSGA036276, BGIOSGA036285, BGIOSGA036296, BGIOSGA036297, BGIOSGA036301, BGIOSGA036306, BGIOSGA036315, BGIOSGA036316, BGIOSGA036318, BGIOSGA036321, BGIOSGA036322, BGIOSGA036328, BGIOSGA036347, BGIOSGA036349, BGIOSGA036356, BGIOSGA036372,
BGIOSGA036375, BGIOSGA036376, BGIOSGA036377, BGIOSGA036378, BGIOSGA036379, BGIOSGA036380, BGIOSGA036404, BGIOSGA036407, BGIOSGA036421, BGIOSGA036427, BGIOSGA036442, BGIOSGA036444, BGIOSGA036455, BGIOSGA036456, BGIOSGA036462, BGIOSGA036485, BGIOSGA036494, BGIOSGA036503, BGIOSGA036512, BGIOSGA036526, BGIOSGA036540, BGIOSGA036556, BGIOSGA036557, BGIOSGA036558, BGIOSGA036564,
BGIOSGA036575, BGIOSGA036577, BGIOSGA036583, BGIOSGA036585, BGIOSGA036587, BGIOSGA036589, BGIOSGA036592, BGIOSGA036595, BGIOSGA036605, BGIOSGA036613, BGIOSGA036616, BGIOSGA036619, BGIOSGA036624, BGIOSGA036631, BGIOSGA036651, BGIOSGA036657, BGIOSGA036659, BGIOSGA036660, BGIOSGA036672, BGIOSGA036677, BGIOSGA036698, BGIOSGA036699, BGIOSGA036700, BGIOSGA036707, BGIOSGA036717,
BGIOSGA036726, BGIOSGA036728, BGIOSGA036729, BGIOSGA036731, BGIOSGA036732, BGIOSGA036733, BGIOSGA036767, BGIOSGA036778, BGIOSGA036782, BGIOSGA036786, BGIOSGA036790, BGIOSGA036795, BGIOSGA036797, BGIOSGA036806, BGIOSGA036813, BGIOSGA036817, BGIOSGA036830, BGIOSGA036834, BGIOSGA036837, BGIOSGA036842, BGIOSGA036843, BGIOSGA036844, BGIOSGA036845, BGIOSGA036856, BGIOSGA036874,
BGIOSGA036889, BGIOSGA036890, BGIOSGA036894, BGIOSGA036906, BGIOSGA036913, BGIOSGA036922, BGIOSGA036923, BGIOSGA036933, BGIOSGA036941, BGIOSGA036957, BGIOSGA036967, BGIOSGA036968, BGIOSGA036980, BGIOSGA036982, BGIOSGA036991, BGIOSGA036997, BGIOSGA036998, BGIOSGA037001, BGIOSGA037003, BGIOSGA037007, BGIOSGA037029, BGIOSGA037051, BGIOSGA037060, BGIOSGA037071, BGIOSGA037077,
BGIOSGA037086, BGIOSGA037112, BGIOSGA037127, BGIOSGA037128, BGIOSGA037131, BGIOSGA037139, BGIOSGA037171, BGIOSGA037182, BGIOSGA037191, BGIOSGA037199, BGIOSGA037200, BGIOSGA037205, BGIOSGA037207, BGIOSGA037218, BGIOSGA037219, BGIOSGA037241, BGIOSGA037244, BGIOSGA037276, BGIOSGA037277, BGIOSGA037296, BGIOSGA037297, BGIOSGA037299, BGIOSGA037318, BGIOSGA037335, BGIOSGA037351,
BGIOSGA037362, BGIOSGA037364, BGIOSGA037365, BGIOSGA037382, BGIOSGA037386, BGIOSGA037387, BGIOSGA037397, BGIOSGA037422, BGIOSGA037423, BGIOSGA037424, BGIOSGA037430, BGIOSGA037435, BGIOSGA037438, BGIOSGA037441, BGIOSGA037447, BGIOSGA037451, BGIOSGA037452, BGIOSGA037460, BGIOSGA037478, BGIOSGA037501, BGIOSGA037505, BGIOSGA037511, BGIOSGA037534, BGIOSGA037539, BGIOSGA037573,
BGIOSGA037587, BGIOSGA037605, BGIOSGA037617, BGIOSGA037630, BGIOSGA037638, BGIOSGA037645, BGIOSGA037652, BGIOSGA037654, BGIOSGA037656, BGIOSGA037691, BGIOSGA037703, BGIOSGA037704, BGIOSGA037709, BGIOSGA037713, BGIOSGA037724, BGIOSGA037739, BGIOSGA037747, BGIOSGA037755, BGIOSGA037758, BGIOSGA037779, BGIOSGA037804, BGIOSGA037806, BGIOSGA037808, BGIOSGA037816, BGIOSGA037817,
BGIOSGA037820, BGIOSGA037835, BGIOSGA037852, BGIOSGA037854, BGIOSGA037855, BGIOSGA037856, BGIOSGA037861, BGIOSGA037862, BGIOSGA037865, BGIOSGA037869, BGIOSGA037871, BGIOSGA037873, BGIOSGA037874, BGIOSGA037878, BGIOSGA037881, BGIOSGA037885, BGIOSGA037893, BGIOSGA037895, BGIOSGA037909, BGIOSGA037910, BGIOSGA037913, BGIOSGA037937, BGIOSGA037950, BGIOSGA037954, BGIOSGA037991,
BGIOSGA037994, BGIOSGA037995, BGIOSGA038001, BGIOSGA038044, BGIOSGA038056, BGIOSGA038060, BGIOSGA038073, BGIOSGA038100, BGIOSGA038104, BGIOSGA038109, BGIOSGA038121, BGIOSGA038137, BGIOSGA038139, BGIOSGA038149, BGIOSGA038171, BGIOSGA038232, BGIOSGA038236, BGIOSGA038304, BGIOSGA038319, BGIOSGA038346, BGIOSGA038390, BGIOSGA038407, BGIOSGA038478, BGIOSGA038536, BGIOSGA038537,
BGIOSGA038539, BGIOSGA038561, BGIOSGA038579, BGIOSGA038597, BGIOSGA038603, BGIOSGA038606, BGIOSGA038619, BGIOSGA038746, BGIOSGA038776, BGIOSGA038800, BGIOSGA038801, BGIOSGA038809, BGIOSGA038830, BGIOSGA038903, BGIOSGA038912, BGIOSGA038923, BGIOSGA038927, BGIOSGA038936, BGIOSGA038979, BGIOSGA039050, BGIOSGA039123, BGIOSGA039126, BGIOSGA039148, BGIOSGA039158, BGIOSGA039201,
BGIOSGA039309, BGIOSGA039341, BGIOSGA039370, BGIOSGA039375, BGIOSGA039433, BGIOSGA039460, BGIOSGA039463, BGIOSGA039485, BGIOSGA039498, BGIOSGA039503, BGIOSGA039518, BGIOSGA039614, BGIOSGA039627, BGIOSGA039645, BGIOSGA039709, BGIOSGA039765, BGIOSGA039796, BGIOSGA039801, BGIOSGA039822, BGIOSGA039839, BGIOSGA039873, BGIOSGA039888, BGIOSGA039898, BGIOSGA039959, BGIOSGA039969,
BGIOSGA039977, BGIOSGA040015, BGIOSGA040026, BGIOSGA040031, BGIOSGA040073, BGIOSGA040083, BGIOSGA040180, BGIOSGA040199, BGIOSGA040206, BGIOSGA040240, BGIOSGA040241, BGIOSGA040258, BGIOSGA040283, BGIOSGA040354, BGIOSGA040432, BGIOSGA040444, BGIOSGA040452, BGIOSGA040468, BGIOSGA040472, BGIOSGA040482, BGIOSGA040495, BGIOSGA040496, BGIOSGA040499, BGIOSGA040518, BGIOSGA040535,
BGIOSGA040560, BGIOSGA040561, BGIOSGA040568, BGIOSGA040591, BGIOSGA040606, BGIOSGA040637, BGIOSGA040640, BGIOSGA040645, BGIOSGA040649, BGIOSGA040651, BGIOSGA040718, BGIOSGA040739, BGIOSGA040741
